# Cytobacillus firmus SQ11

Carbohydrate-active enzymes of this genome, by CAZy family (locus or protein name [GenBank protein]).
Taxonomy ID: 1399
Lineage: cellular organisms; Bacteria; Bacillati; Bacillota; Bacilli; Caryophanales; Bacillaceae; Cytobacillus
Glycoside Hydrolases (GH) in 27 proteins; GlycosylTransferases (GT) in 49 proteins; Carbohydrate Esterases (CE) in 13 proteins; Carbohydrate-Binding Modules (CBM) in 29 proteins

GH1 (1): QNH42_15775 [WHY60037.1]
GH3 (1): QNH42_16715 [WHY60218.1]
GH4 (1): QNH42_13250 [WHY59573.1]
GH10 (1): QNH42_09950 [WHY63661.1]
GH13 (7): QNH42_24010 [WHY61595.1]; QNH42_07565 [WHY63206.1]; QNH42_10660 [WHY63799.1]; QNH42_07570 (TreC) [WHY63207.1]; QNH42_24915 [WHY61772.1]; QNH42_10655 [WHY63798.1]; QNH42_06855 [WHY63069.1]
GH18 (2): QNH42_11240 [WHY63913.1]; QNH42_11515 [WHY63965.1]
GH18+CE4+GT2 (1): QNH42_15755 [WHY60033.1]
GH23 (2): QNH42_07170 [WHY63131.1]; QNH42_10590 [WHY63785.1]
GH31+CBM32 (1): QNH42_10300 [WHY63728.1]
GH38 (1): QNH42_23475 (MngB) [WHY61492.1]
GH43+CBM91 (1): QNH42_10570 [WHY63781.1]
GH170 (1): QNH42_22730 [WHY61349.1]
GH171 (1): QNH42_16710 [WHY60217.1]
GT2 (11): QNH42_21580 [WHY61130.1]; QNH42_14280 [WHY59765.1]; QNH42_23575 [WHY61511.1]; QNH42_23570 (fragment) [WHY61510.1]; QNH42_16375 [WHY60150.1]; QNH42_21530 [WHY61121.1]; QNH42_21515 [WHY61118.1]; QNH42_22880 [WHY61379.1]; QNH42_18740 [WHY60604.1]; QNH42_04040 [WHY62551.1]; QNH42_25210 [WHY61823.1]
GT4 (18): QNH42_18100 (BshA) [WHY60482.1]; QNH42_23345 [WHY61467.1]; QNH42_21500 [WHY61115.1]; QNH42_23285 [WHY61455.1]; QNH42_19255 [WHY60702.1]; QNH42_23550 [WHY61506.1]; QNH42_21570 [WHY61128.1]; QNH42_22875 [WHY61378.1]; QNH42_23290 [WHY61456.1]; QNH42_23295 [WHY61457.1]; QNH42_21585 [WHY61131.1]; QNH42_22865 [WHY61376.1]; QNH42_21505 [WHY61116.1]; QNH42_23545 [WHY61505.1]; QNH42_22870 [WHY61377.1]; QNH42_21590 [WHY61132.1]; QNH42_11495 [WHY63962.1]; QNH42_21565 [WHY64392.1]
GT5 (1): QNH42_21290 (GlgA) [WHY61097.1]
GT28 (2): QNH42_08745 (MurG) [WHY63433.1]; QNH42_02330 [WHY62250.1]
GT35 (1): QNH42_21285 [WHY61096.1]
GT51 (5): QNH42_20820 [WHY61004.1]; QNH42_18025 [WHY60470.1]; QNH42_24680 [WHY61727.1]; QNH42_06255 [WHY62955.1]; QNH42_11690 [WHY63999.1]
GT119 (4): QNH42_22330 (RodA) [WHY61274.1]; QNH42_08480 [WHY63380.1]; QNH42_08740 (SpovE) [WHY63432.1]; QNH42_01225 [WHY62059.1]
GT122 (1): QNH42_21575 [WHY61129.1]
GTnc (5): QNH42_12555 [WHY64168.1]; QNH42_12545 (fragment) [WHY64166.1]; QNH42_12565 [WHY64326.1]; QNH42_12550 [WHY64167.1]; QNH42_12570 [WHY64169.1]
CE4 (7): QNH42_13290 [WHY59581.1]; QNH42_03940 [WHY62533.1]; QNH42_02340 [WHY62252.1]; QNH42_05250 (PdaA) [WHY62784.1]; QNH42_00935 (PdaB) [WHY62017.1]; QNH42_11470 (fragment) [WHY63957.1]; QNH42_09490 [WHY63575.1]
CE9 (3): QNH42_22740 (NagA) [WHY61351.1]; QNH42_03100 (NagA) [WHY62377.1]; QNH42_10285 (NagA) [WHY63725.1]
CE14 (1): QNH42_18105 (Bshb1) [WHY60483.1]
CEnc (1): QNH42_14565 [WHY59815.1]
CBM34+GH13 (1): QNH42_06835 [WHY63065.1]
CBM41+CBM41+CBM48+GH13 (1): QNH42_17750 (PulA) [WHY64368.1]
CBM48+GH13 (1): QNH42_21305 (GlgB) [WHY61100.1]
CBM50 (11): QNH42_18405 [WHY60538.1]; QNH42_20150 (SpoviD) [WHY60875.1]; QNH42_24050 [WHY61603.1]; QNH42_20000 (SafA) [WHY60845.1]; QNH42_13310 [WHY59584.1]; QNH42_11915 (SafA) [WHY64042.1]; QNH42_08205 [WHY64304.1]; QNH42_08550 [WHY63394.1]; QNH42_25340 [WHY61847.1]; QNH42_25200 [WHY61821.1]; QNH42_07900 [WHY63271.1]
CBM50+CBM50 (6): QNH42_19200 [WHY60691.1]; QNH42_18440 [WHY60545.1]; QNH42_13540 [WHY59628.1]; QNH42_11745 [WHY64010.1]; QNH42_24230 [WHY61638.1]; QNH42_24350 [WHY61662.1]
CBM50+CBM50+CBM50 (2): QNH42_23705 [WHY61534.1]; QNH42_10825 [WHY63831.1]
CBM50+CBM50+GH18 (2): QNH42_00115 [WHY61887.1]; QNH42_11705 [WHY64002.1]
CBM68+CBM48+GH13 (1): QNH42_20965 (PulA) [WHY61033.1]